DUMP biosynthesis in Rhodobium orientis

Class: Pyrimidine metabolism. Proteins placed by automatic annotation (unreviewed entries).

Sub-pathway: dUMP from dCTP (dUTP route)
Step 2 of 2: dUTP diphosphatase (EC 3.6.1.23). Genes: dut (CH339_11300, A0A327JP92)
  dUTP + H2O = dUMP + diphosphate + H(+) [RHEA:10248]
